Lipids in Vibrio natriegens NBRC 15636 = ATCC 14048 = DSM 759
Subsystem of modelBC (27410/27410-2020-group-project-group-7_vibrio-natriegens), a genome-scale metabolic model of Vibrio natriegens NBRC 15636 = ATCC 14048 = DSM 759. It holds 6 reactions and 3 genes.
The model file names no subsystems; reactions are grouped by the subsystem or pathway that their identifiers have in BiGG, VMH, KEGG or MetaCyc, so a group may be only a fragment of its pathway.

1. Acetyl CoA C acyltransferase  decanoyl CoA (ACACT5r_1), EC 2.3.1.16
   Acetyl-CoA + Decanoyl CoA <-> 3-Oxododecanoyl-CoA + CoA  (cytosol)

2. Acetyl CoA C acyltransferase  dodecanoyl CoA (ACACT6r_1)
   Acetyl-CoA + Dodecanoyl CoA n C120CoA <-> 3-Oxotetradecanoyl-CoA + CoA  (cytosol)

3. Acyl CoA dehydrogenase  2 methylbutnoyl CoA (ACOAD20), EC 1.3.99.2
   O2 + 2 2-Methylbutanoyl-CoA -> 2 H2O + 2 Trans-2-Methylbut-2-enoyl-CoA  (cytosol)
   Genes: WP_020333787.1

4. Acyl CoA dehydrogenase  decanoyl CoA (ACOAD4_1), EC 1.1.1, 1.3.99.3
   NAD+ + Decanoyl CoA <-> Trans-Dec-2-enoyl-CoA + H+ + NADH  (cytosol)
   Genes: WP_020336012.1

5. Acyl CoA dehydrogenase  dodecanoyl CoA (ACOAD5_1)
   NAD+ + Dodecanoyl CoA n C120CoA <-> H+ + NADH + Trans Dodec 2 enoyl CoA  (cytosol)
   Genes: WP_020336012.1

6. B-ketoacyl synthetase (n-C14:0) (KAS2), EC 2.3.1.41
   Acetyl-CoA + 17 H+ + 6 Malonyl-CoA + 12 NADPH -> 6 CO2 + 7 CoA + 5 H2O + 12 NADP+ + Tetradecanoate (n-C14:0)  (cytosol)
   Genes: WP_020334842.1

Genes: WP_020333787.1, WP_020336012.1, WP_020334842.1